# Protein biosynthesis > ribosome biogenesis > large ribosomal subunit (LSU) > LSU processome > pre-60S ribosomal subunit nuclear export > export factor (MRT4)

Organism: Malus domestica
Source: MapMan bin assignment (PLAZA 5.0)

Genes assigned to this bin (2):
- MD08G1225200
- MD15G1418800

Identifier: 17.1.2.2.2.6
Parent bin: Protein biosynthesis > ribosome biogenesis > large ribosomal subunit (LSU) > LSU processome > pre-60S ribosomal subunit nuclear export
